L-methionine biosynthesis via de novo pathway in Chitinophaga varians

Class: Amino-acid biosynthesis. Proteins placed by automatic annotation (unreviewed entries).

Sub-pathway: L-homocysteine from O-succinyl-L-homoserine
Step 1 of 1. Genes: metZ (HGH92_32920, A0A847S8T5)
  O-succinyl-L-homoserine + hydrogen sulfide = L-homocysteine + succinate [RHEA:27826]

Sub-pathway: L-homoserine from L-aspartate
Step 1 of 3: aspartate kinase (EC 2.7.2.4). Genes: HGH92_01175 (A0A847RMQ9), HGH92_16195 (A0A847RXQ5)
  L-aspartate + ATP = 4-phospho-L-aspartate + ADP [RHEA:23776]
Step 1 of 3: aspartate kinase (EC 2.7.2.4); homoserine dehydrogenase (EC 1.1.1.3). Genes: thrA (HGH92_01305, A0A847RA42)
  L-aspartate + ATP = 4-phospho-L-aspartate + ADP [RHEA:23776]
  L-homoserine + NAD(+) = L-aspartate 4-semialdehyde + NADH + H(+) [RHEA:15757]
  L-homoserine + NADP(+) = L-aspartate 4-semialdehyde + NADPH + H(+) [RHEA:15761]
Step 2 of 3: aspartate-semialdehyde dehydrogenase (EC 1.2.1.11). Genes: asd (HGH92_10375, A0A847RNM9)
  L-aspartate 4-semialdehyde + phosphate + NADP(+) = 4-phospho-L-aspartate + NADPH + H(+) [RHEA:24284]
Step 3 of 3: homoserine dehydrogenase (EC 1.1.1.3). Genes: HGH92_05115 (A0A847RL29)
  L-homoserine + NADP(+) = L-aspartate 4-semialdehyde + NADPH + H(+) [RHEA:15761]

Sub-pathway: L-methionine from L-homocysteine (MetE route)
Step 1 of 1: 5-methyltetrahydropteroyltriglutamate--homocysteine S-methyltransferase (EC 2.1.1.14). Genes: metE (HGH92_17830, A0A847RSY8), metE (HGH92_19965, A0A847S148)
  5-methyltetrahydropteroyltri-L-glutamate + L-homocysteine = tetrahydropteroyltri-L-glutamate + L-methionine [RHEA:21196]

Sub-pathway: L-methionine from L-homocysteine (MetH route)
Step 1 of 1: methionine synthase (EC 2.1.1.13). Genes: metH (HGH92_12365, A0A847RQB8)
  (6S)-5-methyl-5,6,7,8-tetrahydrofolate + L-homocysteine = (6S)-5,6,7,8-tetrahydrofolate + L-methionine [RHEA:11172]

Sub-pathway: O-acetyl-L-homoserine from L-homoserine
Step 1 of 1: homoserine O-acetyltransferase (EC 2.3.1.31). Genes: metX (HGH92_32910, A0A847S6Z3)
  L-homoserine + acetyl-CoA = O-acetyl-L-homoserine + CoA [RHEA:13701]
